EMBL GEMs Vulgatibacter incomptus DSM 27710: Glycine and Serine Metabolism
Organism: Vulgatibacter incomptus DSM 27710
9 reactions and 9 genes.
The model file names no subsystems; reactions are grouped by the subsystem or pathway that their identifiers have in BiGG, VMH, KEGG or MetaCyc, so a group may be only a fragment of its pathway.

reaction | equation | compartment | EC | gene rule | PMID
D-serine dehydrogenase | NADP+ + D-Serine <-> 2-Aminomalonate semialdehyde + H+ + NADPH | cytosol | - | WP_050727570.1 | -
L-serine dehydrogenase | NADP+ + L-Serine <-> 2-Aminomalonate semialdehyde + H+ + NADPH | cytosol | 1.1.1.276 | WP_050726477.1 or WP_050727570.1 | -
Glycerate kinase | ATP + (R)-Glycerate -> D-Glycerate 2-phosphate + ADP + H+ | cytosol | 2.7.1.31 | WP_082343246.1 | -
Phosphoglycerate dehydrogenase | 3-Phospho-D-glycerate + NAD+ -> 3-Phosphohydroxypyruvate + H+ + NADH | cytosol | 1.1.1.95 | WP_050727388.1 | -
Phosphoserine transaminase | 3-Phosphohydroxypyruvate + L-Glutamate -> 2-Oxoglutarate + O-Phospho-L-serine | cytosol | 2.6.1.52 | - | -
Phosphoserine phosphatase (L-serine) | H2O + O-Phospho-L-serine -> Phosphate + L-Serine | cytosol | 3.1.3.3 | WP_050724950.1 or WP_050727276.1 | -
Glycine hydroxymethyltransferase, reversible | L-Serine + 5,6,7,8-Tetrahydrofolate <-> Glycine + H2O + 5,10-Methylenetetrahydrofolate | cytosol | 2.1.2.1 | WP_050725582.1 | -
Glycine C-acetyltransferase | Acetyl-CoA + Glycine <-> L-2-Amino-3-oxobutanoate + CoA | cytosol | 2.3.1.37 | WP_082342543.1 | -
L-serine deaminase | L-Serine -> Ammonium + Pyruvate | cytosol | 4.3.1.19 | WP_050725781.1 | -

Genes: WP_050727570.1, WP_050725582.1, WP_082342543.1, WP_082343246.1, WP_050726477.1, WP_050727388.1, WP_050724950.1, WP_050727276.1, WP_050725781.1